MapMan bin: RNA processing > organelle machinery > RNA modification > C-to-U RNA editing > PPR-type RNA editing factor activities > RNA editing factor (OTP90)
Species: Secale cereale
Database: MapMan bin assignment (PLAZA 5.0)
Identifier: 16.11.3.3.4.57
Parent bin: RNA processing > organelle machinery > RNA modification > C-to-U RNA editing > PPR-type RNA editing factor activities

Genes assigned to this bin (1):
- GWHGASIY007531
